# Fatty acid degradation - Hymenobacter monticola
KEGG pathway hmt00071
Organism: Hymenobacter monticola (Prokaryotes > Bacteria > Bacteroidota > Hymenobacter)
The steps and any description are KEGG's general ones. This genome's genes are matched to them by orthology.
Class: Metabolism > Lipid metabolism

beta-Oxidation (module M00087, partly present):
Step 1: Palmitoyl-CoA => trans-Hexadec-2-enoyl-CoA. Reaction R01279. No gene is listed for this step.
Step 2: trans-Hexadec-2-enoyl-CoA <=> (S)-3-Hydroxyhexadecanoyl-CoA. (S)-3-Hydroxyhexadecanoyl-CoA <=> trans-Hexadec-2-enoyl-CoA + H2O (R04738, EC 4.2.1.17). Catalysed by enoyl-CoA hydratase: MTP16_19755.
Step 3: (S)-3-Hydroxyhexadecanoyl-CoA <=> 3-Oxopalmitoyl-CoA. (S)-3-Hydroxyhexadecanoyl-CoA + NAD+ <=> 3-Oxopalmitoyl-CoA + NADH + H+ (R04737, EC 1.1.1.35). Catalysed by 3-hydroxyacyl-CoA dehydrogenase: MTP16_08995.
Step 4: 3-Oxopalmitoyl-CoA <=> Tetradecanoyl-CoA + Acetyl-CoA. Tetradecanoyl-CoA + Acetyl-CoA <=> CoA + 3-Oxopalmitoyl-CoA (R03991, EC 2.3.1.16). Catalysed by acetyl-CoA acyltransferase: MTP16_09005.
Step 5: Tetradecanoyl-CoA => trans-Tetradec-2-enoyl-CoA. Reaction R03990. No gene is listed for this step.
Step 6: trans-Tetradec-2-enoyl-CoA <=> (S)-3-Hydroxytetradecanoyl-CoA. (S)-3-Hydroxytetradecanoyl-CoA <=> trans-Tetradec-2-enoyl-CoA + H2O (R04740, EC 4.2.1.17). Catalysed by enoyl-CoA hydratase: MTP16_19755.
Step 7: (S)-3-Hydroxytetradecanoyl-CoA <=> 3-Oxotetradecanoyl-CoA. (S)-3-Hydroxytetradecanoyl-CoA + NAD+ <=> 3-Oxotetradecanoyl-CoA + NADH (R04739, EC 1.1.1.35). Catalysed by 3-hydroxyacyl-CoA dehydrogenase: MTP16_08995.
Step 8: 3-Oxotetradecanoyl-CoA <=> Lauroyl-CoA + Acetyl-CoA. Lauroyl-CoA + Acetyl-CoA <=> CoA + 3-Oxotetradecanoyl-CoA (R03858, EC 2.3.1.16). Catalysed by acetyl-CoA acyltransferase: MTP16_09005.
Step 9: Lauroyl-CoA => 2-trans-Dodecenoyl-CoA. Reaction R03857. No gene is listed for this step.
Step 10: 2-trans-Dodecenoyl-CoA <=> (S)-3-Hydroxydodecanoyl-CoA. (S)-3-Hydroxydodecanoyl-CoA <=> 2-trans-Dodecenoyl-CoA + H2O (R04170, EC 4.2.1.17). Catalysed by enoyl-CoA hydratase: MTP16_19755.
Step 11: (S)-3-Hydroxydodecanoyl-CoA <=> 3-Oxododecanoyl-CoA. (S)-3-Hydroxydodecanoyl-CoA + NAD+ <=> 3-Oxododecanoyl-CoA + NADH + H+ (R04741, EC 1.1.1.35). Catalysed by 3-hydroxyacyl-CoA dehydrogenase: MTP16_08995.
Step 12: 3-Oxododecanoyl-CoA <=> Decanoyl-CoA + Acetyl-CoA. Decanoyl-CoA + Acetyl-CoA <=> CoA + 3-Oxododecanoyl-CoA (R04742, EC 2.3.1.16). Catalysed by acetyl-CoA acyltransferase: MTP16_09005.
Step 13: Decanoyl-CoA => trans-Dec-2-enoyl-CoA. Reaction R04754. No gene is listed for this step.
Step 14: trans-Dec-2-enoyl-CoA <=> (S)-Hydroxydecanoyl-CoA. (S)-Hydroxydecanoyl-CoA <=> trans-Dec-2-enoyl-CoA + H2O (R04744, EC 4.2.1.17). Catalysed by enoyl-CoA hydratase: MTP16_19755.
Step 15: (S)-Hydroxydecanoyl-CoA <=> 3-Oxodecanoyl-CoA. (S)-Hydroxydecanoyl-CoA + NAD+ <=> 3-Oxodecanoyl-CoA + NADH + H+ (R04743, EC 1.1.1.35). Catalysed by 3-hydroxyacyl-CoA dehydrogenase: MTP16_08995.
Step 16: 3-Oxodecanoyl-CoA <=> Octanoyl-CoA + Acetyl-CoA. Octanoyl-CoA + Acetyl-CoA <=> CoA + 3-Oxodecanoyl-CoA (R03778, EC 2.3.1.16). Catalysed by acetyl-CoA acyltransferase: MTP16_09005.
Step 17: Octanoyl-CoA => trans-Oct-2-enoyl-CoA. Reaction R03777. No gene is listed for this step.
Step 18: trans-Oct-2-enoyl-CoA <=> (S)-3-Hydroxyoctanoyl-CoA. (S)-3-Hydroxyoctanoyl-CoA <=> trans-Oct-2-enoyl-CoA + H2O (R04746, EC 4.2.1.17). Catalysed by enoyl-CoA hydratase: MTP16_19755.
Step 19: (S)-3-Hydroxyoctanoyl-CoA <=> 3-Oxooctanoyl-CoA. (S)-3-Hydroxyoctanoyl-CoA + NAD+ <=> 3-Oxooctanoyl-CoA + NADH + H+ (R04745, EC 1.1.1.35). Catalysed by 3-hydroxyacyl-CoA dehydrogenase: MTP16_08995.
Step 20: 3-Oxooctanoyl-CoA <=> Hexanoyl-CoA + Acetyl-CoA. Hexanoyl-CoA + Acetyl-CoA <=> CoA + 3-Oxooctanoyl-CoA (R04747, EC 2.3.1.16). Catalysed by acetyl-CoA acyltransferase: MTP16_09005.
Step 21: Hexanoyl-CoA => trans-Hex-2-enoyl-CoA. Hexanoyl-CoA + FAD <=> trans-Hex-2-enoyl-CoA + FADH2 (R04751, EC 1.3.8.1). Catalysed by butyryl-CoA dehydrogenase: MTP16_04650.
Step 22: trans-Hex-2-enoyl-CoA <=> (S)-Hydroxyhexanoyl-CoA. (S)-Hydroxyhexanoyl-CoA <=> trans-Hex-2-enoyl-CoA + H2O (R04749, EC 4.2.1.17). Catalysed by enoyl-CoA hydratase: MTP16_19755.
Step 23: (S)-Hydroxyhexanoyl-CoA <=> 3-Oxohexanoyl-CoA. (S)-Hydroxyhexanoyl-CoA + NAD+ <=> 3-Oxohexanoyl-CoA + NADH + H+ (R04748, EC 1.1.1.35). Catalysed by 3-hydroxyacyl-CoA dehydrogenase: MTP16_08995.
Step 24: 3-Oxohexanoyl-CoA <=> Butanoyl-CoA + Acetyl-CoA. Acetyl-CoA + Butanoyl-CoA <=> CoA + 3-Oxohexanoyl-CoA (R01177, EC 2.3.1.16, 2.3.1.9). Catalysed by acetyl-CoA C-acetyltransferase: MTP16_20000; acetyl-CoA acyltransferase: MTP16_09005.
Step 25: Butanoyl-CoA => Crotonoyl-CoA. Butanoyl-CoA + FAD <=> FADH2 + Crotonoyl-CoA (R01175, EC 1.3.8.1). Catalysed by butyryl-CoA dehydrogenase: MTP16_04650.
Step 26: Crotonoyl-CoA <=> (S)-3-Hydroxybutanoyl-CoA. (S)-3-Hydroxybutanoyl-CoA <=> Crotonoyl-CoA + H2O (R03026, EC 4.2.1.17). Catalysed by enoyl-CoA hydratase: MTP16_19755.
Step 27: (S)-3-Hydroxybutanoyl-CoA <=> Acetoacetyl-CoA. (S)-3-Hydroxybutanoyl-CoA + NAD+ <=> Acetoacetyl-CoA + NADH + H+ (R01975, EC 1.1.1.35). Catalysed by 3-hydroxyacyl-CoA dehydrogenase: MTP16_08995.
Step 28: Acetoacetyl-CoA <=> Acetyl-CoA. 2 Acetyl-CoA <=> CoA + Acetoacetyl-CoA (R00238, EC 2.3.1.16, 2.3.1.9). Catalysed by acetyl-CoA C-acetyltransferase: MTP16_20000; acetyl-CoA acyltransferase: MTP16_09005.

Further reactions:
- Hexadecanoic acid <=> Palmitoyl-CoA. ATP + Hexadecanoic acid + CoA <=> AMP + Palmitoyl-CoA + Diphosphate (R01280, EC 6.2.1.3). Catalysed by long-chain-fatty-acid---CoA ligase: MTP16_08985.
- Glutaryl-CoA => Crotonoyl-CoA. Glutaryl-CoA + FAD <=> FADH2 + Crotonoyl-CoA + CO2 (R02487, EC 1.3.8.6). Catalysed by glutaryl-CoA dehydrogenase: MTP16_03915.
- Aldehyde <=> Fatty acid. Aldehyde + NAD+ + H2O <=> Fatty acid + NADH + H+ (R00631, EC 1.2.1.3). Catalysed by aldehyde dehydrogenase (NAD+): MTP16_01490.

Modules complete in this genome:
- beta-Oxidation, acyl-CoA synthesis (M00086)
